Organism: Arabidopsis thaliana
Source: MapMan bin assignment (MapMan store resource 532)

Genes assigned to this bin (1):
- AT5G14850 (Alg9-like mannosyltransferase family)

MapMan bin: Protein modification > lipidation > glycophosphatidylinositol (GPI) anchor addition > GPI pre-assembly > mannosyltransferase-III (PIG-B)
Identifier: 18.3.4.1.5
Parent bin: Protein modification > lipidation > glycophosphatidylinositol (GPI) anchor addition > GPI pre-assembly
